Pathway: Drug metabolism - cytochrome P450 - Chelonus insularis
KEGG pathway cins00982
Organism: Chelonus insularis (Eukaryotes > Animals > Insects > Hymenoptera)
The steps and any description are KEGG's general ones. This genome's genes are matched to them by orthology.
Class: Metabolism > Xenobiotics biodegradation and metabolism

Reactions:
* Aldophosphamide => 4-Glutathionyl cyclophosphamide. Aldophosphamide + Glutathione <=> 4-Glutathionyl cyclophosphamide + H2O (R08280, EC 2.5.1.18). Catalysed by glutathione S-transferase: 118066111, 118066112, 118066113, 118069545, 118070148, 118071431, gfzf (118072719).
* Aldophosphamide => Alcophosphamide. Aldophosphamide + NADH + H+ <=> Alcophosphamide + NAD+ (R08281, EC 1.1.1.1). Catalysed by S-(hydroxymethyl)glutathione dehydrogenase / alcohol dehydrogenase: Fdh (118066499).
* Aldophosphamide => Carboxyphosphamide. Aldophosphamide + NAD+ + H2O <=> Carboxyphosphamide + NADH + H+ (R08282, EC 1.2.1.5). Catalysed by aldehyde dehydrogenase (NAD(P)+): Aldh-III (118064645).
* Aldophosphamide => Carboxyphosphamide. Aldophosphamide + NADP+ + H2O <=> Carboxyphosphamide + NADPH + H+ (R08283, EC 1.2.1.5). Catalysed by aldehyde dehydrogenase (NAD(P)+): Aldh-III.
* 2-Phenyl-1,3-propanediol monocarbamate => 3-Carbamoyl-2-phenylpropionaldehyde. 2-Phenyl-1,3-propanediol monocarbamate + NAD+ <=> 3-Carbamoyl-2-phenylpropionaldehyde + NADH + H+ (R08306, EC 1.1.1.1). Catalysed by S-(hydroxymethyl)glutathione dehydrogenase / alcohol dehydrogenase: Fdh.
* 3-Carbamoyl-2-phenylpropionaldehyde => 3-Carbamoyl-2-phenylpropionic acid. 3-Carbamoyl-2-phenylpropionaldehyde + NAD+ + H2O <=> 3-Carbamoyl-2-phenylpropionic acid + NADH + H+ (R08307, EC 1.2.1.5). Catalysed by aldehyde dehydrogenase (NAD(P)+): Aldh-III.
* 4-Hydroxy-5-phenyltetrahydro-1,3-oxazin-2-one => 5-Phenyl-1,3-oxazinane-2,4-dione. 4-Hydroxy-5-phenyltetrahydro-1,3-oxazin-2-one + NAD+ <=> 5-Phenyl-1,3-oxazinane-2,4-dione + NADH + H+ (R08310, EC 1.1.1.1). Catalysed by S-(hydroxymethyl)glutathione dehydrogenase / alcohol dehydrogenase: Fdh.
